Pathway: FoxO signaling pathway - Aptenodytes forsteri (emperor penguin)
KEGG pathway afor04068
Organism: Aptenodytes forsteri (emperor penguin) (Eukaryotes > Animals > Birds > other Neoaves)
Projected from a reference pathway through KEGG orthologs, so not all of it need apply to this organism.
Class: Environmental Information Processing > Signal transduction

The forkhead box O (FOXO) family of transcription factors regulates the expression of genes in cellular physiological events including apoptosis, cell-cycle control, glucose metabolism, oxidative stress resistance, and longevity. A central regulatory mechanism of FOXO proteins is phosphorylation by the serine-threonine kinase Akt/protein kinase B (Akt/PKB), downstream of phosphatidylinositol 3-kinase (PI3K), in response to insulin or several growth factors. Phosphorylation at three conserved residues results in the export of FOXO proteins from the nucleus to the cytoplasm, thereby decreasing expression of FOXO target genes. In contrast, the stress-activated c-Jun N-terminal kinase (JNK) and the energy sensing AMP-activated protein kinase (AMPK), upon oxidative and nutrient stress stimuli phosphorylate and activate FoxOs. Aside from PKB, JNK and AMPK, FOXOs are regulated by multiple players through several post-translational modifications, including phosphorylation, but also acetylation, methylation and ubiquitylation.

Interactions and regulation (reference wiring, genes placed by orthology)
TGFB2/TGFB3 activates TGFBR1/TGFBR2/103908596 [TGFBR2].
TGFBR1/TGFBR2/103908596 [TGFBR2] activates SMAD3.
ADP activates STK11.
STK11 activates PRKAA1 group (PRKAA1, PRKAA2, PRKAB1, PRKAB2, PRKAG3, 103905985 [PRKAG]) and FOXO1 group (FOXO1, FOXO3, FOXO4, 103905096 [FOXO6]) by phosphorylation.
PRKAA1 group activates FOXO1 group by phosphorylation.
AMP activates STK11.
SMAD4 activates SMAD3.
MAPK8/MAPK9/MAPK10 activates FOXO1 group by phosphorylation.
STK4 activates FOXO1 group by phosphorylation.
NLK inhibits FOXO1 group by phosphorylation.
IGF1 activates IGF1R.
IGF1R activates IRS1/IRS4/IRS2.
IRS1/IRS4/IRS2 activates PIK3CA group (PIK3CA, PIK3CB, PIK3CD, PIK3R2, PIK3R3, PIK3R1).
PIK3CA group activates Phosphatidylinositol-3,4,5-trisphosphate.
Phosphatidylinositol-3,4,5-trisphosphate activates PDPK1.
PDPK1 activates IKBKB/103895497 [IKBKA], AKT3/AKT2/AKT1 and SGK1/SGK2/103896771 [SGK3] by phosphorylation.
SGK1/SGK2/103896771 [SGK3] inhibits FOXO1 group by phosphorylation.
AKT3/AKT2/AKT1 activates IKBKB/103895497 [IKBKA] by phosphorylation.
AKT3/AKT2/AKT1 inhibits FOXO1 group by phosphorylation.
IKBKB/103895497 [IKBKA] inhibits FOXO1 group by phosphorylation.
IKBKB/103895497 [IKBKA] inhibits PTEN.
PTEN inhibits Phosphatidylinositol-3,4,5-trisphosphate by dephosphorylation.
INS activates INSR.
INSR activates IRS1/IRS4/IRS2.
SETD7 inhibits FOXO1 group by methylation.
L-Glutamate activates GRM1.
GRM1 binds HOMER2/HOMER3/HOMER1 and 103903020 [AGAP2].
HOMER2/HOMER3/HOMER1 indirectly activates PIK3CA group.
103903020 [AGAP2] indirectly activates PIK3CA group.
IL6 indirectly activates STAT3.
STAT3 activates FOXO1 group.
IL10 indirectly activates STAT3.
CSNK1E activates FOXO1 group by phosphorylation.
MAPK12 group (MAPK12, MAPK11, MAPK13, MAPK14) activates FOXO1 group by phosphorylation.
USP7 inhibits FOXO1 group.
FOXO1 group induces expression of CCNB1/CCNB2, CCND1/CCND2, CCNG2, CDKN1A/103906559 [CDKN1A], CDKN1B, RBL2, PLK1 group (PLK1, PLK2, PLK3, PLK4), GADD45A/GADD45G/103899397 [GADD45], FASLG, TNFSF10, BCL6, BNIP3, GABARAPL1/GABARAPL2, CAT, SOD2, ATM, PCK1, G6PC1/G6PC2, IL7R, KLF2, S1PR1/S1PR4, RAG1/RAG2 and FBXO32/FBXO25.
EGF activates EGFR.
EGFR activates GRB2.
GRB2 activates SOS2/SOS1.
SOS2/SOS1 activates HRAS/KRAS/NRAS.
HRAS/KRAS/NRAS activates BRAF/RAF1.
BRAF/RAF1 activates MAP2K1/MAP2K2 by phosphorylation.
MAP2K1/MAP2K2 activates MAPK1 by phosphorylation.
MAPK1 inhibits FOXO1 group by phosphorylation.

Genes
TGFB2 (103896919): transforming growth factor beta-2 [K13376]
TGFB3 (103900124): transforming growth factor beta-3 [K13377]
TGFBR1 (103907675): TGF-beta receptor type-1 [K04674; EC 2.7.11.30]
103908596: TGF-beta receptor type-2-like [K04388; EC 2.7.11.30]
TGFBR2 (103906690): TGF-beta receptor type-2 [K04388; EC 2.7.11.30]
SMAD4 (103894433): mothers against decapentaplegic homolog 4 isoform X1 [K04501]
SMAD3 (103899850): mothers against decapentaplegic homolog 3 [K23605]
STK11 (103899327): serine/threonine-protein kinase STK11 [K07298; EC 2.7.11.1]
PRKAA1 (103903903): 5'-AMP-activated protein kinase catalytic subunit alpha-1 [K07198; EC 2.7.11.31]
PRKAA2 (103905753): 5'-AMP-activated protein kinase catalytic subunit alpha-2 [K07198; EC 2.7.11.31]
PRKAB1 (103905767): 5'-AMP-activated protein kinase subunit beta-1 isoform X1 [K07199]
PRKAB2 (103894004): 5'-AMP-activated protein kinase subunit beta-2 isoform X1 [K07199]
PRKAG3 (103895377): 5'-AMP-activated protein kinase subunit gamma-3 isoform X1 [K07200]
103905985: 5'-AMP-activated protein kinase subunit gamma-2 [K07200]
NLK (103898065): LOW QUALITY PROTEIN: serine/threonine-protein kinase NLK [K04468; EC 2.7.11.24]
SKP2 (103903877): S-phase kinase-associated protein 2 [K03875]
MDM2 (103893925): E3 ubiquitin-protein ligase Mdm2 isoform X1 [K06643; EC 2.3.2.27]
SETD7 (103908041): histone-lysine N-methyltransferase SETD7 [K11431; EC 2.1.1.364]
CREBBP (103897473): CREB-binding protein [K04498; EC 2.3.1.48]
EP300 (103907771): histone acetyltransferase p300 isoform X1 [K04498; EC 2.3.1.48]
SIRT1 (103908229): NAD-dependent protein deacetylase sirtuin-1 isoform X1 [K11411; EC 2.3.1.286]
USP7 (103897909): ubiquitin carboxyl-terminal hydrolase 7 [K11838; EC 3.4.19.12]
MAPK8 (103897639): mitogen-activated protein kinase 8 isoform X2 [K04440; EC 2.7.11.24]
MAPK9 (103904405): mitogen-activated protein kinase 9 isoform X1 [K04440; EC 2.7.11.24]
MAPK10 (103899746): mitogen-activated protein kinase 10 [K04440; EC 2.7.11.24]
STK4 (103901343): serine/threonine-protein kinase 4 [K04411]
IGF1 (103906465): insulin-like growth factor I [K05459]
IGF1R (103900344): insulin-like growth factor 1 receptor [K05087; EC 2.7.10.1]
INS (103906715): insulin [K04526]
INSR (103902914): insulin receptor [K04527; EC 2.7.10.1]
IRS1 (103905134): insulin receptor substrate 1 [K16172]
IRS4 (103895631): insulin receptor substrate 4 [K07187]
IRS2 (103896302): LOW QUALITY PROTEIN: insulin receptor substrate 2 [K07187]
PIK3CA (103906182): phosphatidylinositol 4,5-bisphosphate 3-kinase catalytic subunit alpha isoform [K00922; EC 2.7.1.153]
PIK3CB (103894035): phosphatidylinositol 4,5-bisphosphate 3-kinase catalytic subunit beta isoform [K00922; EC 2.7.1.153]
PIK3CD (103907467): phosphatidylinositol 4,5-bisphosphate 3-kinase catalytic subunit delta isoform [K00922; EC 2.7.1.153]
PIK3R2 (103899302): phosphatidylinositol 3-kinase regulatory subunit beta [K02649]
PIK3R3 (103905595): phosphatidylinositol 3-kinase regulatory subunit gamma isoform X3 [K02649]
PIK3R1 (103893369): phosphatidylinositol 3-kinase regulatory subunit alpha isoform X1 [K02649]
PDPK1 (103904950): 3-phosphoinositide-dependent protein kinase 1 [K06276; EC 2.7.11.1]
103895497: inhibitor of nuclear factor kappa-B kinase subunit alpha [K04467; EC 2.7.11.10]
IKBKB (103901011): inhibitor of nuclear factor kappa-B kinase subunit beta [K07209; EC 2.7.11.10]
PTEN (103895482): phosphatidylinositol 3,4,5-trisphosphate 3-phosphatase and dual-specificity protein phosphatase PTEN [K01110; EC 3.1.3.16, 3.1.3.48, 3.1.3.67]
AKT3 (103896250): RAC-gamma serine/threonine-protein kinase [K04456; EC 2.7.11.1]
AKT2 (103900090): RAC-beta serine/threonine-protein kinase [K04456; EC 2.7.11.1]
AKT1 (103900238): RAC-alpha serine/threonine-protein kinase isoform X1 [K04456; EC 2.7.11.1]
SGK1 (103900743): LOW QUALITY PROTEIN: serine/threonine-protein kinase Sgk1 [K13302; EC 2.7.11.1]
SGK2 (103895824): serine/threonine-protein kinase Sgk2 [K13303; EC 2.7.11.1]
103896771: serine/threonine-protein kinase Sgk3 [K13304; EC 2.7.11.1]
FOXO1 (103907985): forkhead box protein O1 [K07201]
FOXO3 (103898789): forkhead box protein O3 [K09408]
FOXO4 (103905870): forkhead box protein O4 [K12358]
103905096: forkhead box protein O3 [K17847]
GRM1 (103901593): LOW QUALITY PROTEIN: metabotropic glutamate receptor 1 [K04603]
HOMER2 (103896713): homer protein homolog 2 [K15010]
HOMER3 (103899310): homer protein homolog 3 [K15010]
HOMER1 (103899796): homer protein homolog 1 [K15010]
103903020: LOW QUALITY PROTEIN: arf-GAP with GTPase, ANK repeat and PH domain-containing protein 2 [K17848]
CSNK1E (103907749): casein kinase I [K08960; EC 2.7.11.1]
IL6 (103901234): interleukin-6 [K05405]
IL10 (103893586): interleukin-10 [K05443]
STAT3 (103901821): signal transducer and activator of transcription 3 isoform X1 [K04692]
EGF (103894243): pro-epidermal growth factor isoform X1 [K04357]
EGFR (103895453): epidermal growth factor receptor isoform X1 [K04361; EC 2.7.10.1]
GRB2 (103899217): growth factor receptor-bound protein 2 [K04364]
SOS2 (103907689): son of sevenless homolog 2 [K03099]
SOS1 (103895272): son of sevenless homolog 1 [K03099]
HRAS (103896209): GTPase HRas [K02833]
KRAS (103898696): GTPase KRas isoform X1 [K07827]
NRAS (103893660): GTPase NRas [K07828]
BRAF (103906442): serine/threonine-protein kinase B-raf [K04365; EC 2.7.11.1]
RAF1 (103905412): RAF proto-oncogene serine/threonine-protein kinase isoform X2 [K04366; EC 2.7.11.1]
MAP2K1 (103899919): dual specificity mitogen-activated protein kinase kinase 1 [K04368; EC 2.7.12.2]
MAP2K2 (103900480): dual specificity mitogen-activated protein kinase kinase 2 [K04369; EC 2.7.12.2]
MAPK1 (103900168): LOW QUALITY PROTEIN: mitogen-activated protein kinase 1 [K04371; EC 2.7.11.24]
MAPK12 (103905253): mitogen-activated protein kinase 12 [K04441; EC 2.7.11.24]
MAPK11 (103905254): mitogen-activated protein kinase 11 [K04441; EC 2.7.11.24]
MAPK13 (103893653): mitogen-activated protein kinase 13 isoform X2 [K04441; EC 2.7.11.24]
MAPK14 (103893654): mitogen-activated protein kinase 14 [K04441; EC 2.7.11.24]
FOXG1 (103908077): forkhead box protein G1 [K09385]
CCNB1 (103893417): G2/mitotic-specific cyclin-B1 [K05868]
CCNB2 (103899878): G2/mitotic-specific cyclin-B2 [K21770]
CCND1 (103904929): G1/S-specific cyclin-D1 [K04503]
CCND2 (103906574): G1/S-specific cyclin-D2 [K10151]
CCNG2 (103906657): cyclin-G2 [K10146]
CDKN1A (103908252): cyclin-dependent kinase inhibitor 1 [K06625]
103906559: cyclin-dependent kinase inhibitor 1 [K06625]
CDKN1B (103906560): cyclin-dependent kinase inhibitor 1B [K06624]
RBL2 (103896865): retinoblastoma-like protein 2 isoform X1 [K16332]
PLK1 (103905060): serine/threonine-protein kinase PLK1 [K06631; EC 2.7.11.21]
PLK2 (103893393): serine/threonine-protein kinase PLK2 [K08861; EC 2.7.11.21]
PLK3 (103905702): serine/threonine-protein kinase PLK3 [K08862; EC 2.7.11.21]
PLK4 (103907348): serine/threonine-protein kinase PLK4 [K08863; EC 2.7.11.21]
GADD45A (103898473): growth arrest and DNA damage-inducible protein GADD45 alpha [K04402]
103899397: growth arrest and DNA damage-inducible protein GADD45 beta [K04402]
GADD45G (103900885): growth arrest and DNA damage-inducible protein GADD45 gamma [K04402]
FASLG (103894000): tumor necrosis factor ligand superfamily member 6 [K04389]
TNFSF10 (103906251): tumor necrosis factor ligand superfamily member 10 [K04721]
BCL6 (103901464): B-cell lymphoma 6 protein [K15618]
BNIP3 (103897953): BCL2/adenovirus E1B 19 kDa protein-interacting protein 3 [K15464]
GABARAPL1 (103906583): gamma-aminobutyric acid receptor-associated protein-like 1 [K08341]
GABARAPL2 (103907279): gamma-aminobutyric acid receptor-associated protein-like 2 [K08341]
CAT (103905161): catalase [K03781; EC 1.11.1.6]
SOD2 (103907801): superoxide dismutase [Mn], mitochondrial [K04564; EC 1.15.1.1]
ATM (103897009): LOW QUALITY PROTEIN: serine-protein kinase ATM [K04728; EC 2.7.11.1]
PCK1 (103894627): phosphoenolpyruvate carboxykinase, cytosolic [GTP] [K01596; EC 4.1.1.32]
G6PC1 (103901938): glucose-6-phosphatase [K01084; EC 3.1.3.9]
G6PC2 (103895324): glucose-6-phosphatase 2 isoform X1 [K01084; EC 3.1.3.9]
IL7R (103903910): interleukin-7 receptor subunit alpha [K05072]
KLF2 (103902947): Krueppel-like factor 2 [K17845]
S1PR1 (103902207): sphingosine 1-phosphate receptor 1 isoform X1 [K04288]
S1PR4 (103899346): sphingosine 1-phosphate receptor 4 [K04293]
RAG1 (103901554): V(D)J recombination-activating protein 1 [K10628; EC 2.3.2.27]
RAG2 (103901555): V(D)J recombination-activating protein 2 [K10988]
FBXO32 (103897236): F-box only protein 32 [K10305]
FBXO25 (103906877): F-box only protein 25 isoform X1 [K10305]

Compounds on the reference map, across all species
ADP; AMP; L-Glutamate; D-Glucose; Phosphatidylinositol-3,4,5-trisphosphate

Related pathways
Glycolysis / Gluconeogenesis; Citrate cycle (TCA cycle); Oxidative phosphorylation; MAPK signaling pathway; Cell cycle; Ubiquitin mediated proteolysis; Autophagy - animal; Apoptosis; TGF-beta signaling pathway; Insulin signaling pathway
